A KEGG organism pathway
Organism: Pedobacter terrestris AW1-32
Projected from a reference pathway through KEGG orthologs, so not all of it need apply to this organism.
Only part of this genome's gene assignments is listed here.

Genes
- atpE (ACJVDH_17875): F-type H+-transporting ATPase subunit c [K02110]
- atpA (ACJVDH_17860): F-type H+/Na+-transporting ATPase subunit alpha [K02111; EC 7.1.2.2, 7.2.2.1]
- atpD (ACJVDH_03095): F-type H+/Na+-transporting ATPase subunit beta [K02112; EC 7.1.2.2, 7.2.2.1]
- atpC (ACJVDH_03090): F-type H+-transporting ATPase subunit epsilon [K02114]

Name of this pathway: Photosynthesis - Pedobacter terrestris AW1-32
KEGG pathway peda00195
Class: Metabolism > Energy metabolism

Photosynthesis in green plants and specialized bacteria is the process of utilizing light energy to synthesize organic compounds from carbon dioxide and water. It consists of the light dependent part (light reaction) and the light independent part (dark reaction, carbon fixation). The light reaction takes place in thylakoid, a membrane-bound compartment inside chloroplasts and cyanobacteria. The light energy is used by photosystems I and II to generate proton motive force and reducing power (NADPH or NADH). The proton motive force is used by ATP synthase to generate ATP, essentially in the same way as the mitochondrial respiratory chain. The supplies of ATP and NAD(P)H are then used to fix carbon dioxide.
